Organism: Macrostomum lignano. Proteins placed by automatic annotation (unreviewed entries).

Sub-pathway: D-glyceraldehyde 3-phosphate and glycerone phosphate from D-glucose
Step 1 of 4: hexokinase (EC 2.7.1.1); glucokinase (EC 2.7.1.2). Genes: A0A1I8H944, BOX15_Mlig022122g1 (A0A267H8Y6)
  D-glucose + ATP = D-glucose 6-phosphate + ADP + H(+) [RHEA:17825]
  a D-hexose + ATP = a D-hexose 6-phosphate + ADP + H(+) [RHEA:22740]
Step 1 of 4: hexokinase (EC 2.7.1.1); glucokinase (EC 2.7.1.2). Genes: A0A1I8F294, A0A1I8F2K7, A0A1I8F2R0, A0A1I8FES8, A0A1I8H605, A0A1I8HYH2, A0A1I8I1K1, A0A1I8IIL7, A0A1I8IZ06, BOX15_Mlig022446g1 (A0A267DHH7), BOX15_Mlig017393g1 (A0A267DLH0), BOX15_Mlig020659g2 (A0A267EGM5), BOX15_Mlig027109g1 (A0A267EPU9), BOX15_Mlig010247g1 (A0A267EVJ8), BOX15_Mlig021955g1 (A0A267FP57), BOX15_Mlig014631g4 (A0A267G3A2), BOX15_Mlig004176g2 (A0A267GFP8), BOX15_Mlig012467g1 (A0A267GK38), BOX15_Mlig004176g1 (A0A267GK54), BOX15_Mlig013658g1 (A0A267GUX4)
  D-glucose + ATP = D-glucose 6-phosphate + ADP + H(+) [RHEA:17825]
  a D-hexose + ATP = a D-hexose 6-phosphate + ADP + H(+) [RHEA:22740]
  D-fructose + ATP = D-fructose 6-phosphate + ADP + H(+) [RHEA:16125]
Step 2 of 4: glucose-6-phosphate isomerase (EC 5.3.1.9). Genes: pgi (A0A1I8F554), pgi (BOX15_Mlig031053g1, A0A267GYV6)
  alpha-D-glucose 6-phosphate = beta-D-fructose 6-phosphate [RHEA:11816]
Step 3 of 4: 6-phosphofructokinase (EC 2.7.1.11). Genes: A0A1I8FB16, A0A1I8H9H1, A0A1I8HVV1, A0A1I8I2J5, A0A1I8IFE7, A0A1I8IWC3, A0A1I8IWZ6, BOX15_Mlig014454g1 (A0A267DHN1), BOX15_Mlig012015g1 (A0A267DTI8), BOX15_Mlig002121g2 (A0A267FC81), BOX15_Mlig004120g3 (A0A267GLV5)
  beta-D-fructose 6-phosphate + ATP = beta-D-fructose 1,6-bisphosphate + ADP + H(+) [RHEA:16109]
Step 4 of 4: fructose-bisphosphate aldolase (EC 4.1.2.13). Genes: A0A1I8F5Y3, A0A1I8GQU2, A0A1I8I951, BOX15_Mlig011175g3 (A0A267DJF5), BOX15_Mlig011175g2 (A0A267E5D6), BOX15_Mlig011175g1 (A0A267F1M3)
  beta-D-fructose 1,6-bisphosphate = D-glyceraldehyde 3-phosphate + dihydroxyacetone phosphate [RHEA:14729]

Sub-pathway: D-glyceraldehyde 3-phosphate from glycerone phosphate
Step 1 of 1: triose-phosphate isomerase (EC 5.3.1.1). Genes: A0A1I8GTQ0, BOX15_Mlig025397g1 (A0A267EYV7), BOX15_Mlig025397g3 (A0A267FKE7)
  D-glyceraldehyde 3-phosphate = dihydroxyacetone phosphate [RHEA:18585]

Sub-pathway: pyruvate from D-glyceraldehyde 3-phosphate
Step 1 of 5: glyceraldehyde-3-phosphate dehydrogenase (phosphorylating) (EC 1.2.1.12); glyceraldehyde-3-phosphate dehydrogenase (NAD(P)(+)) (phosphorylating) (EC 1.2.1.59). Genes: A0A1I8GRU7, A0A1I8I133, A0A1I8I4Y4, A0A1I8I7H2, A0A1I8I7Z7, A0A1I8JHZ6
  D-glyceraldehyde 3-phosphate + phosphate + NAD(+) = (2R)-3-phospho-glyceroyl phosphate + NADH + H(+) [RHEA:10300]
Step 2 of 5: phosphoglycerate kinase (EC 2.7.2.3). Genes: A0A1I8GN26, A0A1I8GRZ1, A0A1I8GTS6, BOX15_Mlig006091g2 (A0A267EA23), BOX15_Mlig006091g1 (A0A267EWT1), BOX15_Mlig008213g1 (A0A267FN83)
  (2R)-3-phosphoglycerate + ATP = (2R)-3-phospho-glyceroyl phosphate + ADP [RHEA:14801]
Step 4 of 5: phosphopyruvate hydratase (EC 4.2.1.11). Genes: A0A1I8GQ85, BOX15_Mlig012301g2 (A0A267DPA3), BOX15_Mlig012301g1 (A0A267EEJ7), BOX15_Mlig012301g3 (A0A267FXI0)
  (2R)-2-phosphoglycerate = phosphoenolpyruvate + H2O [RHEA:10164]
Step 5 of 5: pyruvate kinase (EC 2.7.1.40). Genes: A0A1I8G7P4, A0A1I8GFK1, A0A1I8GG95, A0A1I8GIZ3, A0A1I8HG26, A0A1I8I5E5, A0A1I8IK89, A0A1I8IXF0, A0A1I8JQD7, BOX15_Mlig009984g2 (A0A267DBV4), BOX15_Mlig023167g2 (A0A267DID6), BOX15_Mlig003292g1 (A0A267DPJ9), BOX15_Mlig018678g1 (A0A267DS54), BOX15_Mlig019710g1 (A0A267EYV5), BOX15_Mlig009984g1 (A0A267F274), BOX15_Mlig010570g1 (A0A267F399), BOX15_Mlig023167g3 (A0A267G1G5), BOX15_Mlig028607g1 (A0A267GKQ7), BOX15_Mlig023167g1 (A0A267GN27)
  pyruvate + ATP = phosphoenolpyruvate + ADP + H(+) [RHEA:18157]

Not placed at a step:
Other members. Genes: A0A1I8FW52, A0A1I8G2P6, A0A1I8GJC7, A0A1I8ILA4, A0A1I8JRC7, BOX15_Mlig008905g3 (A0A267DF19), BOX15_Mlig008905g2 (A0A267DHN9), BOX15_Mlig008905g1 (A0A267DI49), BOX15_Mlig029764g1 (A0A267EHM3), BOX15_Mlig015270g1 (A0A267EX44), BOX15_Mlig029440g2 (A0A267F303), BOX15_Mlig006994g1 (A0A267FFJ3), pgi (BOX15_Mlig022184g1, A0A267G7E5), BOX15_Mlig007175g1 (A0A267G7V5), BOX15_Mlig006994g2 (A0A267GBR8), BOX15_Mlig003292g2 (A0A267GC61), BOX15_Mlig001418g3 (A0A267GFT2), BOX15_Mlig009782g1 (A0A267H3X9)

Pathway: glycolysis (carbohydrate degradation) in Macrostomum lignano.
